Organism: Maribacter spongiicola. Proteins placed by automatic annotation (unreviewed entries).

Sub-pathway: (R)-pantoate from 3-methyl-2-oxobutanoate
Step 1 of 2: 3-methyl-2-oxobutanoate hydroxymethyltransferase (EC 2.1.2.11). Genes: panB (CLV90_2505, A0A4V3ERD1)
  (6R)-5,10-methylene-5,6,7,8-tetrahydrofolate + 3-methyl-2-oxobutanoate + H2O = 2-dehydropantoate + (6S)-5,6,7,8-tetrahydrofolate [RHEA:11824]

Sub-pathway: beta-alanine from L-aspartate
Step 1 of 1: aspartate 1-decarboxylase (EC 4.1.1.11). Genes: panD (CLV90_3165, A0A4R7JVP3)
  L-aspartate + H(+) = beta-alanine + CO2 [RHEA:19497]

Sub-pathway: (R)-pantothenate from (R)-pantoate and beta-alanine
Step 1 of 1: pantoate--beta-alanine ligase (AMP-forming) (EC 6.3.2.1). Genes: panC (CLV90_3164, A0A4R7JWV3)
  (R)-pantoate + beta-alanine + ATP = (R)-pantothenate + AMP + diphosphate + H(+) [RHEA:10912]

Pathway: (R)-pantothenate biosynthesis (cofactor biosynthesis) in Maribacter spongiicola.
